Pathway: O-Antigen nucleotide sugar biosynthesis - Lactiplantibacillus paraplantarum
KEGG pathway lpx00541
Organism: Lactiplantibacillus paraplantarum (Prokaryotes > Bacteria > Bacilli > Lactiplantibacillus)
Projected from a reference pathway through KEGG orthologs, so not all of it need apply to this organism.
Class: Metabolism > Glycan biosynthesis and metabolism

Reactions
UDP-N-acetyl-alpha-D-glucosamine <=> UDP-N-acetyl-D-mannosamine (R00420, EC 5.1.3.14). Catalysed by UDP-N-acetylglucosamine 2-epimerase (non-hydrolysing): ASU28_00430.
D-Glucose 1-phosphate <=> UDP-glucose. UTP + D-Glucose 1-phosphate <=> Diphosphate + UDP-glucose (R00289, EC 2.7.7.9). Catalysed by UTP--glucose-1-phosphate uridylyltransferase: ASU28_04455.
N-Acetyl-alpha-D-glucosamine 1-phosphate => UDP-N-acetyl-alpha-D-glucosamine. UTP + N-Acetyl-alpha-D-glucosamine 1-phosphate <=> Diphosphate + UDP-N-acetyl-alpha-D-glucosamine (R00416, EC 2.7.7.23). Catalysed by bifunctional UDP-N-acetylglucosamine pyrophosphorylase / glucosamine-1-phosphate N-acetyltransferase: ASU28_02215.
